A KEGG organism pathway
Organism: Mycoplasma miroungirhinis (Prokaryotes > Bacteria > Mycoplasmatota > Mycoplasma)
Projected from a reference pathway through KEGG orthologs, so not all of it need apply to this organism.
Only part of this genome's gene assignments is listed here.

Reactions
2-Phospho-D-glycerate <=> Phosphoenolpyruvate. 2-Phospho-D-glycerate <=> Phosphoenolpyruvate + H2O (R00658, EC 4.2.1.11). Catalysed by enolase 1/2/3: eno (HLA92_02665).

Name of this pathway: Methane metabolism - Mycoplasma miroungirhinis
KEGG pathway mmio00680
Class: Metabolism > Energy metabolism
